A KEGG organism pathway
Organism: Cytobacillus solani (Prokaryotes > Bacteria > Bacilli > Cytobacillus)
The steps and any description are KEGG's general ones. This genome's genes are matched to them by orthology.
Only part of this genome's gene assignments is listed here.

Reaction sequence 1 (genes listed for only part of it):
1) CO2 + D-Ribulose 1,5-bisphosphate => 3-Phospho-D-glycerate. Reaction R00024.
2) 3-Phospho-D-glycerate => 3-Phospho-D-glyceroyl phosphate. ATP + 3-Phospho-D-glycerate <=> ADP + 3-Phospho-D-glyceroyl phosphate (R01512, EC 2.7.2.3). Catalysed by phosphoglycerate kinase: LIS82_23825.
3) 3-Phospho-D-glyceroyl phosphate => D-Glyceraldehyde 3-phosphate. D-Glyceraldehyde 3-phosphate + Orthophosphate + NAD+ <=> 3-Phospho-D-glyceroyl phosphate + NADH + H+ (R01061, EC 1.2.1.12, 1.2.1.59). Catalysed by glyceraldehyde 3-phosphate dehydrogenase (phosphorylating): gap (LIS82_23830); glyceraldehyde-3-phosphate dehydrogenase (NAD(P)+) (phosphorylating): LIS82_20790. Alternatively: D-Glyceraldehyde 3-phosphate + Orthophosphate + NADP+ <=> 3-Phospho-D-glyceroyl phosphate + NADPH + H+ (R01063, EC 1.2.1.59). Catalysed by glyceraldehyde-3-phosphate dehydrogenase (NAD(P)+) (phosphorylating): LIS82_20790.
4) D-Glyceraldehyde 3-phosphate <=> Glycerone phosphate (R01015, EC 5.3.1.1). Catalysed by triosephosphate isomerase (TIM): tpiA (LIS82_23820).
5) D-Glyceraldehyde 3-phosphate + Glycerone phosphate => D-Fructose 1,6-bisphosphate. D-Fructose 1,6-bisphosphate <=> Glycerone phosphate + D-Glyceraldehyde 3-phosphate (R01068, EC 4.1.2.13). Catalysed by fructose-bisphosphate aldolase, class II: LIS82_25380, fba (LIS82_25940).
6) D-Fructose 1,6-bisphosphate => D-Fructose 6-phosphate. D-Fructose 1,6-bisphosphate + H2O <=> D-Fructose 6-phosphate + Orthophosphate (R00762, EC 3.1.3.11). Catalysed by fructose-1,6-bisphosphatase II: glpX (LIS82_01115), glpX (LIS82_25365).
7) D-Fructose 6-phosphate + D-Glyceraldehyde 3-phosphate <=> D-Erythrose 4-phosphate + D-Xylulose 5-phosphate (R01067, EC 2.2.1.1). Catalysed by transketolase: tkt (LIS82_12020).
8) D-Erythrose 4-phosphate + Glycerone phosphate => Sedoheptulose 1,7-bisphosphate. Sedoheptulose 1,7-bisphosphate <=> Glycerone phosphate + D-Erythrose 4-phosphate (R01829, EC 4.1.2.13). Catalysed by fructose-bisphosphate aldolase, class II: LIS82_25380, fba.
9) From the product of step 7: D-Erythrose 4-phosphate + D-Fructose 6-phosphate => Sedoheptulose 7-phosphate + D-Glyceraldehyde 3-phosphate. Sedoheptulose 7-phosphate + D-Glyceraldehyde 3-phosphate <=> D-Erythrose 4-phosphate + D-Fructose 6-phosphate (R08575, EC 2.2.1.2). Catalysed by transaldolase: fsa (LIS82_25375).
10) From the product of step 8: Sedoheptulose 1,7-bisphosphate => Sedoheptulose 7-phosphate. Reaction R01845.
11) Sedoheptulose 7-phosphate + D-Glyceraldehyde 3-phosphate <=> D-Ribose 5-phosphate + D-Xylulose 5-phosphate (R01641, EC 2.2.1.1). Catalysed by transketolase: tkt.
12) D-Ribose 5-phosphate <=> D-Ribulose 5-phosphate (R01056, EC 5.3.1.6). Catalysed by ribose 5-phosphate isomerase B: rpiB (LIS82_25290).
13) From the product of step 11: D-Xylulose 5-phosphate => D-Ribulose 5-phosphate. D-Ribulose 5-phosphate <=> D-Xylulose 5-phosphate (R01529, EC 5.1.3.1). Catalysed by ribulose-phosphate 3-epimerase: rpe (LIS82_11025), rpe (LIS82_17365).
14) D-Ribulose 5-phosphate => D-Ribulose 1,5-bisphosphate. Reaction R01523.

Further reactions:
- Oxaloacetate => (S)-Malate. (S)-Malate + NAD+ <=> Oxaloacetate + NADH + H+ (R00342, EC 1.1.1.37). Catalysed by malate dehydrogenase: mdh (LIS82_20840).
- Oxaloacetate => Phosphoenolpyruvate. ATP + Oxaloacetate <=> ADP + Phosphoenolpyruvate + CO2 (R00341, EC 4.1.1.49). Catalysed by phosphoenolpyruvate carboxykinase (ATP): pckA (LIS82_21535).

Name of this pathway: Carbon fixation in photosynthetic organisms - Cytobacillus solani
KEGG pathway csoa00710
Class: Metabolism > Energy metabolism
